Glutamine biosynthesis in Opitutae bacterium ISCC 51

Genome GCA_014529665.2 (Verrucomicrobiota); 5 of 6 orthologous groups present.

- GlnA, Glutamine synthetase (COG0174; EC 6.3.1.2): F7C95_07015 (QXD25639.1, 336 aa)
  L-glutamate + NH4(+) + ATP = L-glutamine + ADP + phosphate + H(+)
- GltB1, Glutamate synthase domain 1 (COG0067; EC 1.4.1.13): F7C95_09605 (QXD26103.1, 1534 aa)
  2 L-glutamate + NADP(+) = L-glutamine + 2-oxoglutarate + NADPH + H(+)
- GltB2, Glutamate synthase domain 2 (COG0069; EC 1.4.1.13): F7C95_09605 (QXD26103.1, 1534 aa)
  2 L-glutamate + NADP(+) = L-glutamine + 2-oxoglutarate + NADPH + H(+)
- GltB3, Glutamate synthase domain 3 (COG0070; EC 1.4.1.13): F7C95_09605 (QXD26103.1, 1534 aa)
  2 L-glutamate + NADP(+) = L-glutamine + 2-oxoglutarate + NADPH + H(+)
- GltD, NADPH-dependent glutamate synthase small chain (COG0493; EC 1.4.1.13): F7C95_02375 (QXD24768.1, 626 aa), F7C95_09600 (QXD26102.1, 496 aa)
  2 L-glutamate + NADP(+) = L-glutamine + 2-oxoglutarate + NADPH + H(+)
Not found in this genome: GdhA (COG0334)
